L-histidine biosynthesis in Phaeodactylum tricornutum

Class: Amino-acid biosynthesis. Proteins placed by automatic annotation (unreviewed entries).

Sub-pathway: L-histidine from 5-phospho-alpha-D-ribose 1-diphosphate
Step 3 of 9: phosphoribosyl-AMP cyclohydrolase (EC 3.5.4.19); phosphoribosyl-ATP diphosphatase (EC 3.6.1.31). Genes: PRA-PH (A0A6G8D836)
  1-(5-phospho-beta-D-ribosyl)-5'-AMP + H2O = 1-(5-phospho-beta-D-ribosyl)-5-[(5-phospho-beta-D-ribosylamino)methylideneamino]imidazole-4-carboxamide [RHEA:20049]
  1-(5-phospho-beta-D-ribosyl)-ATP + H2O = 1-(5-phospho-beta-D-ribosyl)-5'-AMP + diphosphate + H(+) [RHEA:22828]
